A KEGG organism pathway
Organism: Latilactobacillus graminis (Prokaryotes > Bacteria > Bacilli > Latilactobacillus)
Projected from a reference pathway through KEGG orthologs, so not all of it need apply to this organism.

Reactions:
* Acetyl-CoA => Acetoacetyl-CoA. 2 Acetyl-CoA <=> CoA + Acetoacetyl-CoA (R00238, EC 2.3.1.9). Catalysed by acetyl-CoA C-acetyltransferase: LG542_02570.
* 2-Phosphoglycolate => Glycolate. 2-Phosphoglycolate + H2O <=> Glycolate + Orthophosphate (R01334, EC 3.1.3.18). Catalysed by phosphoglycolate phosphatase: LG542_00110.
* Glycine => L-Serine. 5,10-Methylenetetrahydrofolate + Glycine + H2O <=> Tetrahydrofolate + L-Serine (R00945, EC 2.1.2.1). Catalysed by glycine hydroxymethyltransferase: LG542_04080.
* Glycine => Ammonia. Glycine + Tetrahydrofolate + NAD+ <=> 5,10-Methylenetetrahydrofolate + Ammonia + CO2 + NADH + H+ (R01221, EC 1.4.1.27). Catalysed by dihydrolipoyl dehydrogenase: lpdA (LG542_05555).
* L-Glutamate => L-Glutamine. ATP + L-Glutamate + Ammonia <=> ADP + Orthophosphate + L-Glutamine (R00253, EC 6.3.1.2). Catalysed by glutamine synthetase: glnA (LG542_03295).

This pathway is Glyoxylate and dicarboxylate metabolism - Latilactobacillus graminis.
KEGG pathway lgm00630
Class: Metabolism > Carbohydrate metabolism
